Organism: Oryza barthii. Proteins placed by automatic annotation (unreviewed entries).

Sub-pathway: L-cysteine from L-serine
Step 1 of 2: serine O-acetyltransferase (EC 2.3.1.30). Genes: OBART01G29200 (A0A0D3ETF5)
  L-serine + acetyl-CoA = O-acetyl-L-serine + CoA [RHEA:24560]

Not placed at a step:
Other members. Genes: OBART03G02710 (A0A0D3FDG9), OBART05G23800 (A0A0D3GA48)

Pathway: L-cysteine biosynthesis (amino-acid biosynthesis) in Oryza barthii.
